Organism: Novimethylophilus kurashikiensis. Proteins placed by automatic annotation (unreviewed entries).

Other members. Genes: mdoG (NMK_0043, A0A2R5F1A2), mdoH (NMK_0042, A0A2R5F750)

Pathway: osmoregulated periplasmic glucan (OPG) biosynthesis (glycan metabolism) in Novimethylophilus kurashikiensis.
